LPS lipid A biosynthesis in Facklamia miroungae

Class: Bacterial outer membrane biogenesis. Proteins placed by automatic annotation (unreviewed entries).

Member: UDP-N-acetylglucosamine diphosphorylase (EC 2.7.7.23); glucosamine-1-phosphate N-acetyltransferase (EC 2.3.1.157). Genes: glmU (SAMN05421791_10431, A0A1G7SHR9)
  N-acetyl-alpha-D-glucosamine 1-phosphate + UTP + H(+) = UDP-N-acetyl-alpha-D-glucosamine + diphosphate [RHEA:13509]
  alpha-D-glucosamine 1-phosphate + acetyl-CoA = N-acetyl-alpha-D-glucosamine 1-phosphate + CoA + H(+) [RHEA:13725]
